Organism: Thermodesulfatator indicus DSM 15286, genome GCF_000217795.1 (Thermodesulfobacteriota); 4 of 8 orthologous groups of one pathway present.

- PdxB, 4-phosphoerythronate dehydrogenase (COG1052; EC 1.1.1.290): THEIN_RS01335 (WP_013906894.1, 325 aa)
  4-phospho-D-erythronate + NAD(+) = (R)-3-hydroxy-2-oxo-4-phosphooxybutanoate + NADH + H(+)
- dxs, Deoxyxylulose-5-phosphate synthase (COG1154; EC 2.2.1.7): THEIN_RS07850 (WP_013908144.1, 634 aa)
  D-glyceraldehyde 3-phosphate + pyruvate + H(+) = 1-deoxy-D-xylulose 5-phosphate + CO2
- pdxA, 4-hydroxy-L-threonine phosphate dehydrogenase PdxA (COG1995; EC 1.1.1.262): THEIN_RS03005 (WP_013907222.1, 317 aa)
  4-(phosphooxy)-L-threonine + NAD(+) = 3-amino-2-oxopropyl phosphate + CO2 + NADH
- pdxJ, Pyridoxine 5'-phosphate synthase PdxJ (COG0854; EC 2.6.99.2): THEIN_RS12035 (WP_013908098.1, 400 aa)
  3-amino-2-oxopropyl phosphate + 1-deoxy-D-xylulose 5-phosphate = pyridoxine 5'-phosphate + phosphate + 2 H2O + H(+)
Not found in this genome: pdxK (COG2240), pdxH (COG0259), SNZ1 (COG0214), SNZ2 (COG0311)

Pathway or system: Pyridoxal phosphate biosynthesis.
